Clusters of the STRING functional association network
Organism: Streptomyces canus

Hexapeptide repeat, and Aminoacyl-tRNA editing domain: KUN67474.1, KUN67475.1, KUN67476.1, KUN67477.1, KUN67478.1
Mixed, incl. Isoprenoid biosynthetic process, and Glycosyltransferase 2-like: KUN74268.1, KUN74269.1, KUN74270.1, KUN74271.1, KUN74272.1, KUN74273.1, KUN74274.1, KUN74702.1, KUN74703.1, KUN73690.1, KUN73717.1, KUN73718.1, KUN73789.1, ispH, KUN73873.1, KUN73270.1, KUN72886.1, KUN72962.1, ispD, KUN72892.1, KUN72893.1, KUN72963.1, KUN72894.1, KUN72666.1, KUN70057.1, KUN70058.1, ispE, ispF, ispD-2, KUN69001.1, dxs, KUN66412.1, dxr, ispG, KUN63674.1, KUN62572.1, KUN62243.1, idi, KUN61643.1, KUN61644.1, KUN61645.1, KUN61646.1, KUN61647.1, KUN61648.1, KUN61749.1, KUN61649.1, KUN61650.1, KUN61651.1, KUN61652.1, KUN61653.1, KUN61654.1, KUN61655.1, ispG-2, dxs-2, KUN61659.1, KUN61660.1, KUN61278.1, KUN59646.1, KUN59647.1, KUN57987.1
Mixed, incl. Phosphotransferase activity, for other substituted phosphate groups, and Glycosyltransferase like family 2: KUN74702.1, KUN74703.1, KUN73789.1, KUN72886.1, KUN72962.1, ispD, KUN72892.1, KUN72893.1, KUN72963.1, KUN72894.1, KUN61643.1, KUN61644.1, KUN61645.1, KUN61646.1, KUN61647.1, KUN61648.1, KUN61749.1, KUN61649.1, KUN61651.1, KUN61653.1, KUN61654.1, KUN61655.1, KUN61659.1, KUN61660.1, KUN61278.1, KUN59646.1, KUN59647.1
Mixed, incl. ABC transporter, teichoic acids export TagH-like, and ABC-2 type transporter: KUN61643.1, KUN61644.1, KUN61645.1, KUN61646.1, KUN61647.1, KUN61648.1, KUN61749.1, KUN61649.1, KUN61651.1, KUN61653.1, KUN61654.1, KUN61655.1, KUN61659.1, KUN61660.1, KUN59646.1, KUN59647.1
CDP-diacylglycerol-glycerol-3-phosphate 3-phosphatidyltransferase activity, and MobA-like NTP transferase: KUN61643.1, KUN61644.1, KUN61645.1, KUN61646.1, KUN61647.1
Mixed, incl. Lipid droplet, and Flavin amine oxidase: KUN61649.1, KUN61651.1, KUN61653.1, KUN61654.1, KUN61655.1
Mixed, incl. CDP-glycerol glycerophosphotransferase, C-terminal domain, and Glycosyltransferase like family 2: KUN74702.1, KUN74703.1, KUN73789.1, KUN72886.1, KUN72962.1, ispD, KUN72892.1, KUN72893.1, KUN72963.1, KUN72894.1, KUN61278.1
Mixed, incl. Glycosyltransferase like family 2, and Cytidylyltransferase IspD/TarI: KUN73789.1, KUN72886.1, KUN72962.1, ispD, KUN72892.1, KUN72893.1
Isoprenoid biosynthetic process: KUN74268.1, KUN74269.1, KUN74270.1, KUN74271.1, KUN74272.1, KUN74273.1, KUN74274.1, KUN73690.1, KUN73717.1, KUN73718.1, ispH, KUN73873.1, KUN73270.1, KUN72666.1, ispE, ispF, ispD-2, KUN69001.1, dxs, KUN66412.1, dxr, ispG, KUN63674.1, KUN62572.1, idi, KUN61650.1, KUN61652.1, ispG-2, dxs-2, KUN57987.1
Isoprenoid synthase domain superfamily, and Polyprenol metabolic process: KUN74268.1, KUN74269.1, KUN74270.1, KUN74271.1, KUN74272.1, KUN74273.1, KUN74274.1, KUN73690.1, KUN73717.1, KUN73718.1, KUN73873.1, KUN73270.1, KUN72666.1, KUN69001.1, KUN66412.1, KUN63674.1, KUN62572.1, idi, KUN61650.1, KUN61652.1, KUN57987.1
Isoprenoid synthase domain superfamily, and Polyprenol metabolic process: KUN73690.1, KUN73873.1, KUN73270.1, KUN72666.1, KUN69001.1, KUN63674.1, KUN62572.1, idi, KUN61650.1, KUN61652.1, KUN57987.1
Polyprenyl synthetase, and Polyprenol metabolic process: KUN73690.1, KUN73873.1, KUN73270.1, KUN72666.1, KUN69001.1, KUN62572.1
Mixed, incl. Carotenoid biosynthetic process, and UbiE/COQ5 methyltransferase: KUN74268.1, KUN74269.1, KUN74270.1, KUN74271.1, KUN74272.1, KUN74273.1, KUN74274.1
Isoprene biosynthesis: ispH, ispE, ispF, ispD-2, dxr, ispG, ispG-2, dxs-2
Mixed, incl. FAD-binding domain, and Cytochrome P450: KUN74185.1, KUN74568.1, KUN74596.1, KUN74742.1, KUN74743.1, KUN74761.1, KUN74762.1, KUN74783.1, KUN74784.1, KUN74785.1, KUN74027.1, KUN73593.1, KUN73509.1, KUN73510.1, KUN73568.1, KUN72982.1, KUN72813.1, KUN72814.1, KUN72301.1, KUN72422.1, KUN71045.1, KUN71046.1, KUN71247.1, KUN68858.1, KUN69006.1, KUN69283.1, KUN67505.1, KUN67311.1, KUN64628.1, KUN62289.1, KUN61279.1, KUN57992.1, KUN57889.1, KUN56014.1, KUN55586.1, KUN55619.1
Mixed, incl. FAD-binding domain, and Tetracyclin repressor-like, C-terminal domain 16: KUN74568.1, KUN74596.1, KUN74761.1, KUN74762.1, KUN74783.1, KUN74784.1, KUN74785.1, KUN74027.1, KUN73509.1, KUN73510.1, KUN73568.1, KUN72982.1, KUN72813.1, KUN72814.1, KUN72422.1, KUN71045.1, KUN71046.1, KUN71247.1, KUN68858.1, KUN69006.1, KUN69283.1, KUN64628.1, KUN62289.1, KUN61279.1, KUN57992.1, KUN57889.1, KUN56014.1, KUN55586.1, KUN55619.1
Mixed, incl. FAD-binding domain, and Tetracyclin repressor-like, C-terminal domain 16: KUN74568.1, KUN74596.1, KUN74761.1, KUN74762.1, KUN74027.1, KUN73568.1, KUN72982.1, KUN72813.1, KUN72814.1, KUN72422.1, KUN71045.1, KUN71046.1, KUN71247.1, KUN68858.1, KUN69006.1, KUN69283.1, KUN64628.1, KUN62289.1, KUN61279.1, KUN57992.1, KUN57889.1, KUN56014.1, KUN55586.1, KUN55619.1
Mixed, incl. Dioxin degradation, and Lipid droplet: KUN74596.1, KUN74761.1, KUN74762.1, KUN74027.1, KUN72982.1, KUN72422.1, KUN71247.1, KUN69006.1, KUN64628.1, KUN62289.1, KUN61279.1, KUN57992.1, KUN57889.1, KUN56014.1
Dioxin degradation, and Squalene epoxidase: KUN74596.1, KUN74027.1, KUN64628.1, KUN57992.1, KUN57889.1
Mixed, incl. Lipid droplet, and Steroid biosynthetic process: KUN72982.1, KUN72422.1, KUN71247.1, KUN69006.1, KUN62289.1, KUN61279.1, KUN56014.1
FAD-binding domain: KUN74568.1, KUN73568.1, KUN68858.1, KUN69283.1, KUN55586.1, KUN55619.1
Mixed, incl. 3Fe-4S ferredoxin, and Oxalate catabolic process: KUN59344.1, KUN59345.1, KUN59346.1, KUN59347.1, KUN59348.1
Mixed, incl. Cytochrome P450, E-class, group I, and Tetracycline transcriptional regulator, TetR: KUN74783.1, KUN74784.1, KUN74785.1, KUN73509.1, KUN73510.1
Mixed, incl. Protein of unknown function DUF2267, and 3Fe-4S ferredoxin: KUN74185.1, KUN74742.1, KUN74743.1, KUN73593.1, KUN72301.1, KUN67505.1, KUN67311.1
Mixed, incl. Domain of unknown function DUF202, and Formate dehydrogenase (NAD+) activity: KUN67039.1, KUN67111.1, KUN67040.1, KUN67041.1, KUN67042.1, KUN67044.1, KUN67045.1
Mostly uncharacterized, incl. Liposaccharide metabolic process, and Polysaccharide pyruvyl transferase: KUN73591.1, KUN73488.1, KUN73489.1, KUN73592.1, KUN73490.1, KUN73492.1, KUN73494.1, KUN73595.1, KUN73495.1, KUN73496.1, KUN73497.1, KUN73498.1, KUN73499.1, KUN73500.1, KUN73501.1, KUN73502.1, KUN73503.1, KUN73504.1, KUN73596.1, KUN73505.1, KUN73506.1, KUN73507.1, KUN73508.1, KUN73209.1, KUN73210.1, KUN73211.1
Mostly uncharacterized, incl. Glycosyltransferase 2-like, and Methyltransferase FkbM: KUN73591.1, KUN73488.1, KUN73489.1, KUN73592.1, KUN73490.1, KUN73494.1, KUN73595.1, KUN73495.1, KUN73496.1, KUN73497.1, KUN73498.1, KUN73499.1, KUN73500.1, KUN73501.1, KUN73502.1, KUN73503.1, KUN73504.1
Mostly uncharacterized, incl. Nuclease, putative, TT1808, and Glycosyltransferase like family 2: KUN73591.1, KUN73488.1, KUN73489.1, KUN73592.1, KUN73490.1, KUN73495.1, KUN73496.1, KUN73497.1, KUN73498.1, KUN73499.1, KUN73500.1
Mixed, incl. Glycosyltransferase like family 2, and Haloacid dehalogenase-like hydrolase: KUN73495.1, KUN73496.1, KUN73497.1, KUN73498.1, KUN73499.1, KUN73500.1
Mixed, incl. Nuclease, putative, TT1808, and ABC transporter: KUN73591.1, KUN73488.1, KUN73489.1, KUN73592.1, KUN73490.1
Mixed, incl. Polysaccharide pyruvyl transferase, and Methyltransferase domain: KUN73596.1, KUN73505.1, KUN73506.1, KUN73507.1, KUN73508.1
Mostly uncharacterized, incl. Lipoic acid metabolism, and Pyridine-containing compound catabolic process: KUN70821.1, lipA, lipB, KUN71026.1, coaE, KUN71028.1, KUN66072.1, KUN66073.1, KUN66074.1, KUN66075.1, KUN66076.1, KUN63665.1, KUN63666.1, KUN63667.1, KUN63668.1, lnt, KUN63670.1, KUN63671.1, KUN63738.1, KUN59110.1, KUN59091.1
Mixed, incl. Pyridine-containing compound catabolic process, and DPM1-like: KUN66072.1, KUN66073.1, KUN66074.1, KUN66075.1, KUN66076.1, KUN63665.1, KUN63666.1, KUN63667.1, KUN63668.1, lnt, KUN63670.1, KUN63671.1, KUN63738.1
Mixed, incl. O-Antigen ligase, and NADP catabolic process: KUN63668.1, lnt, KUN63670.1, KUN63671.1, KUN63738.1
Mixed, incl. DPM1-like, and YtcJ like: KUN66072.1, KUN66073.1, KUN66074.1, KUN66075.1, KUN66076.1
Mixed, incl. Rv2714-like, and Tetratricopeptide repeat 2: KUN71026.1, coaE, KUN71028.1, KUN59110.1, KUN59091.1
Mixed, incl. Styrene degradation, and glutaminyl-tRNA synthase (glutamine-hydrolyzing) activity: KUN73443.1, KUN73281.1, KUN69801.1, KUN67507.1, KUN67267.1, KUN67268.1, KUN67269.1, KUN67270.1, KUN67380.1, hmgA, KUN66401.1, KUN66402.1, KUN66403.1, KUN66404.1, KUN66405.1, KUN64550.1, KUN64551.1, KUN64552.1, KUN64553.1, KUN64556.1, gatC, gatA, KUN64559.1, gatB, KUN64642.1, KUN60008.1, KUN59677.1, KUN59678.1, KUN59679.1, KUN59680.1, KUN59681.1, KUN59684.1, KUN59685.1, KUN59190.1, KUN59121.1, KUN58998.1, KUN58285.1, KUN58286.1, KUN58316.1
Mixed, incl. Styrene degradation, and glutaminyl-tRNA synthase (glutamine-hydrolyzing) activity: KUN73443.1, KUN73281.1, KUN69801.1, KUN67507.1, KUN67267.1, KUN67268.1, KUN67269.1, KUN67270.1, KUN67380.1, hmgA, KUN66401.1, KUN66402.1, KUN66403.1, KUN66404.1, KUN66405.1, gatC, gatA, gatB, KUN64642.1, KUN60008.1, KUN59677.1, KUN59678.1, KUN59679.1, KUN59680.1, KUN59681.1, KUN59684.1, KUN59685.1, KUN59190.1, KUN59121.1, KUN58998.1, KUN58285.1, KUN58286.1, KUN58316.1
Mixed, incl. Styrene degradation, and glutaminyl-tRNA synthase (glutamine-hydrolyzing) activity: KUN73443.1, KUN73281.1, KUN69801.1, hmgA, KUN66401.1, KUN66402.1, KUN66403.1, KUN66404.1, KUN66405.1, gatC, gatA, gatB, KUN64642.1, KUN60008.1, KUN59677.1, KUN59678.1, KUN59679.1, KUN59680.1, KUN59681.1, KUN59684.1, KUN59685.1, KUN59190.1, KUN59121.1, KUN58998.1, KUN58285.1, KUN58286.1, KUN58316.1
Mixed, incl. Amidase, and Nitrile hydratase activity: KUN73443.1, KUN69801.1, KUN66401.1, KUN66402.1, KUN66403.1, KUN66404.1, KUN66405.1, gatC, gatA, gatB, KUN64642.1, KUN60008.1, KUN59677.1, KUN59678.1, KUN59679.1, KUN59190.1, KUN59121.1, KUN58998.1, KUN58285.1, KUN58286.1, KUN58316.1
